DTDP-L-rhamnose biosynthesis in Shewanella oneidensis MR-1

Class: Carbohydrate biosynthesis. Proteins placed by automatic annotation (unreviewed entries).

Member: dTDP-4-dehydrorhamnose 3,5-epimerase (EC 5.1.3.13). Genes: rfbc (SO_3160, Q8ECI2)
  dTDP-4-dehydro-6-deoxy-alpha-D-glucose = dTDP-4-dehydro-beta-L-rhamnose [RHEA:16969]
Member: dTDP-4-dehydrorhamnose reductase (EC 1.1.1.133). Genes: SO_4174 (Q8E9T9), SO_1653 (Q8EGF1)
  dTDP-beta-L-rhamnose + NADP(+) = dTDP-4-dehydro-beta-L-rhamnose + NADPH + H(+) [RHEA:21796]
